L-proline biosynthesis in Acidipropionibacterium virtanenii

Class: Amino-acid biosynthesis. Proteins placed by automatic annotation (unreviewed entries).

Sub-pathway: L-glutamate 5-semialdehyde from L-glutamate
Step 1 of 2: glutamate 5-kinase (EC 2.7.2.11). Genes: proB (JS278_01993, A0A344UV49)
  L-glutamate + ATP = L-glutamyl 5-phosphate + ADP [RHEA:14877]
Step 2 of 2: glutamate-5-semialdehyde dehydrogenase (EC 1.2.1.41). Genes: proA (JS278_01992, A0A344UV48)
  L-glutamate 5-semialdehyde + phosphate + NADP(+) = L-glutamyl 5-phosphate + NADPH + H(+) [RHEA:19541]

Sub-pathway: L-proline from L-glutamate 5-semialdehyde
Step 1 of 1: pyrroline-5-carboxylate reductase (EC 1.5.1.2). Genes: proC_1 (JS278_00711, A0A344URK4)
  L-proline + NAD(+) = (S)-1-pyrroline-5-carboxylate + NADH + 2 H(+) [RHEA:14105]
  L-proline + NADP(+) = (S)-1-pyrroline-5-carboxylate + NADPH + 2 H(+) [RHEA:14109]

Not placed at a step:
Other members. Genes: rocD (JS278_01692, A0A344UUA7)
